One subsystem of Gemmobacter-aquarius (paromita98/RECONSTRUCTION-OF-GENOME-SCALE-METABOLIC-MODEL), a genome-scale metabolic model of Paragemmobacter aquarius: 31 reactions and 9 genes.

- H2O + NAD + L-Glutamate <=> H+ + NH3 + NADH + 2-Oxoglutarate in the cytosol. L-Glutamate:NAD+ oxidoreductase (deaminating) (EC 1.4.1.3), no gene assigned.
- NAD + (S)-3-Hydroxybutyryl-CoA <=> H+ + NADH + Acetoacetyl-CoA in the cytosol. (S)-3-Hydroxybutanoyl-CoA:NAD+ oxidoreductase (EC 1.1.1.35), encoded by NZ_CP028918_1_3273665_3275830.
- 2 Acetyl-CoA <=> CoA + Acetoacetyl-CoA in the cytosol. Acetyl-CoA:acetyl-CoA C-acetyltransferase (EC 2.3.1.9), encoded by NZ_CP028918_1_103069_101873 or NZ_CP028918_1_300559_301755 or NZ_CP028918_1_3120854_3119691 or NZ_CP028918_1_3271499_3272707.
- Acetate + Acetoacetyl-CoA <=> Acetyl-CoA + Acetoacetate in the cytosol. Acetoacetyl-CoA:acetate CoA-transferase (EC 2.8.3.1, 2.8.3.8), encoded by NZ_CP028918_1_2483370_2484050 and NZ_CP028918_1_2484077_2484691.
- Acetyl-CoA + Butyryl-CoA <=> CoA + 3-Oxohexanoyl-CoA in the cytosol. butanoyl-CoA:acetyl-CoA C-butanoyltransferase (EC 2.3.1.9, 2.3.1.16), no gene assigned.
- NAD + (S)-Hydroxyhexanoyl-CoA <=> H+ + NADH + 3-Oxohexanoyl-CoA in the cytosol. (S)-Hydroxyhexanoyl-CoA:NAD+ oxidoreductase (EC 1.1.1.35), encoded by NZ_CP028918_1_3273665_3275830.
- Acetate + Butyryl-CoA <=> Acetyl-CoA + Butyrate in the cytosol. Butanoyl-CoA:acetate CoA-transferase (EC 2.8.3.1, 2.8.3.8), encoded by NZ_CP028918_1_2483370_2484050 and NZ_CP028918_1_2484077_2484691.
- H+ + Acetyl-CoA + 3-Hydroxy-5-oxohexanoate <=> Acetate + 3-Hydroxy-5-oxohexanoyl-CoA in the cytosol. 3-hydroxy-5-oxohexanoyl-CoA:acetate CoA-transferase (EC 2.8.3.1, 2.8.3.8), encoded by NZ_CP028918_1_2483370_2484050 and NZ_CP028918_1_2484077_2484691.
- Acetate + Acyl-CoA => H+ + Acetyl-CoA + Alkanate in the cytosol. Acyl-CoA:acetate CoA-transferase (EC 2.8.3.1, 2.8.3.8), encoded by NZ_CP028918_1_2483370_2484050 and NZ_CP028918_1_2484077_2484691.
- Acetyl-CoA + Hexanoate <=> Acetate + Hexanoyl-CoA in the cytosol. Acetyl-CoA:hexanoate-CoA transferase (EC 2.8.3.1, 2.8.3.8), encoded by NZ_CP028918_1_2483370_2484050 and NZ_CP028918_1_2484077_2484691.
- (S)-3-Hydroxybutyryl-CoA <=> H2O + Crotonyl-CoA in the cytosol. (S)-3-Hydroxybutanoyl-CoA hydro-lyase (EC 4.2.1.55), no gene assigned.
- (R)-3-Hydroxybutanoyl-CoA <=> H2O + Crotonyl-CoA in the cytosol. (3R)-3-Hydroxybutanoyl-CoA hydro-lyase (EC 4.2.1.55), no gene assigned.
- H2O + H+ + Crotonyl-CoA <=> 3-Hydroxybutanoyl-CoA in the cytosol. rxn03874 (EC 4.2.1.55), no gene assigned.
- 2 NADH + Crotonyl-CoA + 2 Oxidizedferredoxin => 2 NAD + Butyryl-CoA + 2 Reducedferredoxin in the cytosol. Butyryl-CoA dehydrogenase (Etf complex) (EC 1.3.1.109), encoded by NZ_CP028918_1_3252263_3251115 or NZ_CP028918_1_343150_344301.
- NAD + (S)-3-Hydroxyhexadecanoyl-CoA <=> H+ + NADH + 3-Oxopalmitoyl-CoA in the cytosol. (S)-3-Hydroxyhexadecanoyl-CoA:NAD+ oxidoreductase (EC 1.1.1.35), encoded by NZ_CP028918_1_3273665_3275830.
- NAD + (S)-3-Hydroxydodecanoyl-CoA <=> H+ + NADH + 3-Oxododecanoyl-CoA in the cytosol. (S)-3-Hydroxydodecanoyl-CoA:NAD+ oxidoreductase (EC 1.1.1.35), encoded by NZ_CP028918_1_3273665_3275830.
- NAD + (S)-Hydroxydecanoyl-CoA <=> H+ + NADH + 3-Oxodecanoyl-CoA in the cytosol. (S)-Hydroxydecanoyl-CoA:NAD+ oxidoreductase (EC 1.1.1.35), encoded by NZ_CP028918_1_3273665_3275830.
- NAD + (S)-Hydroxyoctanoyl-CoA <=> H+ + NADH + 3-Oxooctanoyl-CoA in the cytosol. (S)-Hydroxyoctanoyl-CoA:NAD+ oxidoreductase (EC 1.1.1.35), encoded by NZ_CP028918_1_3273665_3275830.
- NAD + 3alpha,7alpha,24-Trihydroxy-5beta-cholestanoyl-CoA <=> H+ + NADH + 3alpha,7alpha-Dihydroxy-5beta-24-oxocholestanoyl-CoA in the cytosol. 3alpha,7alpha,24-trihydroxy-5beta-cholestanoyl-CoA:NAD+ oxidoreductase (EC 1.1.1.35), encoded by NZ_CP028918_1_3273665_3275830.
- NAD + 3alpha,7alpha,12alpha,24-Tetrahydroxy-5beta-cholestanoyl-CoA <=> H+ + NADH + 3alpha,7alpha,12alpha-Trihydroxy-5beta-24-oxocholestanoyl-CoA in the cytosol. 3alpha,7alpha,12alpha,24-tetrahydroxy-5beta-cholestanoyl-CoA:NAD+ oxidoreductase (EC 1.1.1.35), encoded by NZ_CP028918_1_3273665_3275830.
- NAD + (24R,25R)-3alpha,7alpha,12alpha,24-Tetrahydroxy-5beta-cholestan-26- oyl-CoA <=> H+ + NADH + 3alpha,7alpha,12alpha-Trihydroxy-5beta-24-oxocholestanoyl-CoA in the cytosol. 3alpha,7alpha,12alpha,24-tetrahydroxy-5beta-cholestanoyl-CoA:NAD+ oxidoreductase (EC 1.1.1.35), encoded by NZ_CP028918_1_3273665_3275830.
- NAD + (Hydroxymethylphenyl)succinyl-CoA <=> H+ + NADH + Benzoylsuccinyl-CoA in the cytosol. (3S)-3-Hydroxyacyl-CoA:NAD+ oxidoreductase (EC 1.1.1.35), encoded by NZ_CP028918_1_3273665_3275830.
- H+ + NADH + 3-Oxoadipyl-CoA => NAD + (3S)-3-Hydroxyadipyl-CoA in the cytosol. (S)-3-hydroxyacyl-CoA:NAD+ oxidoreductase (EC 1.1.1.35), encoded by NZ_CP028918_1_3273665_3275830.
- NAD + (S)-3-Hydroxyacyl-CoA <=> H+ + NADH + 3-Oxoacyl-CoA in the cytosol. (3S)-3-Hydroxyacyl-CoA:NAD+ oxidoreductase (EC 1.1.1.35), encoded by NZ_CP028918_1_3273665_3275830.
- H+ + NADH + 3-Oxotetradecanoyl-CoA => NAD + (S)-3-Hydroxytetradecanoyl-CoA in the cytosol. (S)-3-Hydroxytetradecanoyl-CoA:NAD+ oxidoreductase (EC 1.1.1.35), encoded by NZ_CP028918_1_3273665_3275830.
- NAD + 3-Hydroxy-OPC8-CoA <=> H+ + NADH + 3-Oxo-OPC8-CoA in the cytosol. rxn07680 (EC 1.1.1.35), encoded by NZ_CP028918_1_3273665_3275830.
- NAD + 3-Hydroxy-OPC6-CoA <=> H+ + NADH + 3-Oxo-OPC6-CoA in the cytosol. rxn07684 (EC 1.1.1.35), encoded by NZ_CP028918_1_3273665_3275830.
- NAD + 3-Hydroxy-OPC4-CoA <=> H+ + NADH + 3-Oxo-OPC4-CoA in the cytosol. rxn07688 (EC 1.1.1.35), encoded by NZ_CP028918_1_3273665_3275830.
- NAD + 3-Hydroxy-5-methylhex-4-enoyl-CoA <=> H+ + NADH + 5-Methyl-3-oxo-4-hexenoyl-CoA in the cytosol. 3-hydroxy-5-methylhex-4-enoyl-CoA:NAD+ oxidoreductase (EC 1.1.1.35), encoded by NZ_CP028918_1_3273665_3275830.
- NAD + (S)-3-Hydroxyoctadecanoyl-CoA => H+ + NADH + 3-Oxostearoyl-CoA in the cytosol. 3-hydroxyacyl-CoA dehydrogenase (3-oxooctadecanoyl-CoA) (EC 1.1.1.35), encoded by NZ_CP028918_1_3273665_3275830.
- NAD + (2R)-3-hydroxy-2-methylpropanoate <=> H+ + NADH + (2S)-2-methyl-3-oxopropanoate in the cytosol. 3-Hydroxy-2-methylpropanoate:NAD+ oxidoreductase (EC 1.1.1.35), encoded by NZ_CP028918_1_3273665_3275830.

Subsystem: L-glutamate degradation V (via hydroxyglutarate)